Gut microbiome atlas model msp_1185: Glycine, serine and threonine metabolism
Organism: unclassified Clostridiales 2 (metagenomic species pangenome msp_1185)
12 reactions.
The model file names no subsystems; reactions are grouped by the subsystem or pathway that their identifiers have in BiGG, VMH, KEGG or MetaCyc, so a group may be only a fragment of its pathway.

1. ATP:L-aspartate 4-phosphotransferase, EC 2.7.2.4
   ATP + L-Aspartate + H+ <=> ADP + 4-Phospho-L-aspartate  (cytosol)

2. L-Aspartate-4-semialdehyde:NADP+ oxidoreductase (phosphorylating), EC 1.2.1.11
   NADP + Phosphate + L-Aspartate4-semialdehyde <=> NADPH + 4-Phospho-L-aspartate  (cytosol)

3. L-Cystathionine Lysteine-lyase (deaminating), EC 4.4.1.1
   H2O + Cystathionine <=> NH3 + L-Cysteine + 2-Oxobutyrate  (cytosol)

4. 3-Phospho-D-glycerate:NAD+ 2-oxidoreductase, EC 1.1.1.95
   NADH + H+ + 3-Phosphonooxypyruvate => NAD + 3-Phosphoglycerate  (cytosol)

5. L-Allothreonine acetaldehyde-lyase, EC 4.1.2.5
   L-Allothreonine => Glycine + Acetaldehyde  (cytosol)

6. Glycine:2-oxoglutarate aminotransferase, EC 2.6.1.4
   2-Oxoglutarate + Glycine <=> L-Glutamate + Glyoxalate  (cytosol)

7. L-Serine:glyoxylate aminotransferase, EC 2.6.1.45
   Glyoxalate + L-Serine <=> Glycine + Hydroxypyruvate  (cytosol)

8. L-Threonine acetaldehyde-lyase, EC 4.1.2.5
   Glycine + Acetaldehyde => L-Threonine  (cytosol)

9. 5,10-Methylenetetrahydrofolate:glycine hydroxymethyltransferase, EC 2.1.2.1
   H2O + Glycine + 5-10-Methylenetetrahydrofolate <=> L-Serine + Tetrahydrofolate  (cytosol)

10. L-Serine:pyruvate aminotransferase, EC 2.6.1.51
   Pyruvate + L-Serine <=> L-Alanine + Hydroxypyruvate  (cytosol)

11. D-Glycerate:NADP+ 2-oxidoreductase, EC 1.1.1.26, 1.1.1.29, 1.1.1.81
   NADH + H+ + Hydroxypyruvate => NAD + Glycerate  (cytosol)

12. D-Glycerate:NADP+ 2-oxidoreductase, EC 1.1.1.79, 1.1.1.81
   NADPH + H+ + Hydroxypyruvate => NADP + Glycerate  (cytosol)